MicroRNAs in cancer - Balaenoptera acutorostrata scammoni (minke whale)
KEGG pathway bacu05206
Organism: Balaenoptera acutorostrata scammoni (minke whale) (Eukaryotes > Animals > Mammals > Artiodactyla)
Derived from the reference map by orthology, which does not show that the pathway is active here.
Class: Human Diseases > Cancer: overview

Genes
* WNT3 (103015001): Wnt family member 3 [K00312]
* WNT3A (103020927): Wnt family member 3A [K00312]
* HMOX1 (103018426): heme oxygenase 1 [K00510; EC 1.14.14.18]
* PIK3CA (103012691): phosphatidylinositol-4,5-bisphosphate 3-kinase catalytic subunit alpha [K00922; EC 2.7.1.153]
* PIK3CB (103012931): phosphatidylinositol-4,5-bisphosphate 3-kinase catalytic subunit beta [K00922; EC 2.7.1.153]
* PIK3CD (103014043): phosphatidylinositol-4,5-bisphosphate 3-kinase catalytic subunit delta [K00922; EC 2.7.1.153]
* PTEN (102998704): phosphatase and tensin homolog [K01110; EC 3.1.3.16, 3.1.3.48, 3.1.3.67]
* PLCG1 (103016663): phospholipase C gamma 1 [K01116; EC 3.1.4.11]
* PLAU (103005948): plasminogen activator, urokinase [K01348; EC 3.4.21.73]
* MMP9 (103016628): matrix metallopeptidase 9 [K01403; EC 3.4.24.35]
* GLS2 (103003592): glutaminase 2 [K01425; EC 3.5.1.2]
* GLS (103020183): glutaminase [K01425; EC 3.5.1.2]
* APC (103001169): APC, WNT signaling pathway regulator [K02085]
* APC2 (103014178): APC2, WNT signaling pathway regulator [K02085]
* CDK6 (103011327): cyclin dependent kinase 6 [K02091; EC 2.7.11.22]
* BCL2 (103015542): BCL2, apoptosis regulator [K02161]
* PABPN1 (103011835): BCL2 like 2 [K02163]
* LOC102999375 (102999375): caspase 3 [K02187; EC 3.4.22.56]
* CASP3 (103019939): caspase 3 [K02187; EC 3.4.22.56]
* FZD3 (103010053): frizzled class receptor 3 [K02329]
* MCL1 (103006100): BCL2 family apoptosis regulator [K02539]
* NFKB1 (102999230): nuclear factor kappa B subunit 1 [K02580]
* NOTCH1 (102997868): Notch 1 [K02599]
* PIK3R1 (103007464): phosphoinositide-3-kinase regulatory subunit 1 [K02649]
* PIK3R3 (103008077): phosphoinositide-3-kinase regulatory subunit 3 [K02649]
* PIK3R2 (103009307): phosphoinositide-3-kinase regulatory subunit 2 [K02649]
* PRKCA (103004532): protein kinase C alpha [K02677; EC 2.7.11.13]
* HRAS (103006545): HRas proto-oncogene, GTPase [K02833]
* SOS1 (102999196): SOS Ras/Rac guanine nucleotide exchange factor 1 [K03099]
* SOS2 (103019365): SOS Ras/Rho guanine nucleotide exchange factor 2 [K03099]
* PDGFA (103005337): platelet derived growth factor subunit A [K04359]
* EGFR (103017029): epidermal growth factor receptor [K04361; EC 2.7.10.1]
* PDGFRA (102998016): platelet derived growth factor receptor alpha [K04363; EC 2.7.10.1]
* GRB2 (103010512): growth factor receptor bound protein 2 [K04364]
* RAF1 (103014337): Raf-1 proto-oncogene, serine/threonine kinase [K04366; EC 2.7.11.1]
* MAP2K1 (103017381): mitogen-activated protein kinase kinase 1 [K04368; EC 2.7.12.2]
* MAP2K2 (103018627): mitogen-activated protein kinase kinase 2 [K04369; EC 2.7.12.2]
* MAPK1 (102999619): mitogen-activated protein kinase 1 [K04371; EC 2.7.11.24]
* MAPK3 (103002590): mitogen-activated protein kinase 3 [K04371; EC 2.7.11.24]
* MYC (103016933): v-myc avian myelocytomatosis viral oncogene homolog [K04377]
* STMN1 (103006010): stathmin 1 [K04381]
* CRK (103001411): CRK proto-oncogene, adaptor protein [K04438]
* CRKL (103020871): CRK like proto-oncogene, adaptor protein [K04438]
* RPS6KA5 (102999918): ribosomal protein S6 kinase A5 [K04445; EC 2.7.11.1]
* TP53 (103003426): tumor protein p53 [K04451]
* MAPK7 (102999884): mitogen-activated protein kinase 7 [K04464; EC 2.7.11.24]
* EP300 (103000044): E1A binding protein p300 [K04498; EC 2.3.1.48]
* CREBBP (103016523): CREB binding protein [K04498; EC 2.3.1.48]
* CCND1 (103013404): cyclin D1 [K04503]
* RHOA (103019793): ras homolog family member A [K04513]
* ROCK1 (103002971): rho-associated protein kinase 1-like [K04514; EC 2.7.11.39]
* BMPR2 (103010629): bone morphogenetic protein receptor type 2 [K04671; EC 2.7.11.30]
* STAT3 (102997405): signal transducer and activator of transcription 3-like [K04692]
* STAT3 (103008157): signal transducer and activator of transcription 3 (acute-phase response factor) [K04692]
* SOCS1 (103000775): suppressor of cytokine signaling 1 [K04694]
* PIM1 (103000451): Pim-1 proto-oncogene, serine/threonine kinase [K04702; EC 2.7.11.1]
* ATM (102999600): ATM serine/threonine kinase [K04728; EC 2.7.11.1]
* ERBB2 (103002640): erb-b2 receptor tyrosine kinase 2 [K05083; EC 2.7.10.1]
* ERBB3 (103015964): erb-b2 receptor tyrosine kinase 3 [K05084; EC 2.7.10.1]
* PDGFRB (103019883): platelet derived growth factor receptor beta [K05089; EC 2.7.10.1]
* FGFR3 (103002473): fibroblast growth factor receptor 3 [K05094; EC 2.7.10.1]
* MET (103002086): MET proto-oncogene, receptor tyrosine kinase [K05099; EC 2.7.10.1]
* VEGFA (103008131): vascular endothelial growth factor A [K05448]
* EFNA1 (103010861): ephrin A1 [K05462]
* EFNA5 (103011308): ephrin A5 [K05462]
* EFNA4 (103011343): ephrin A4 [K05462]
* 103014464: ephrin-A [K05462]
* EFNA3 (103018674): ephrin A3 [K05462]
* ABCB1 (103005128): ATP binding cassette subfamily B member 1 [K05658; EC 7.6.2.2]
* ABCC1 (103008581): ATP binding cassette subfamily C member 1 [K05665; EC 7.6.2.3]
* PAK4 (103005169): p21 (RAC1) activated kinase 4 [K05734; EC 2.7.11.1]
* RDX (102998582): radixin [K05762]
* PLCG2 (103014764): phospholipase C gamma 2 [K05859; EC 3.1.4.11]
* CDC25B (103012203): cell division cycle 25B [K05866; EC 3.1.3.48]
* CDC25C (103014243): cell division cycle 25C [K05867; EC 3.1.3.48]
* HDAC1 (102998477): histone deacetylase 1 [K06067; EC 3.5.1.98]
* 103000794: probable histone deacetylase 1-B-like [K06067; EC 3.5.1.98]
* HDAC2 (103015711): histone deacetylase 2 [K06067; EC 3.5.1.98]
* TNR (103007093): tenascin R [K06252]
* TNN (103011265): tenascin N [K06252]
* TNXB (103014899): tenascin XB [K06252]
* TNC (103017087): tenascin C [K06252]
* CD44 (103014196): CD44 molecule (Indian blood group) [K06256]
* SHC1 (103015382): SHC adaptor protein 1 [K06279]
* ITGA5 (103011640): integrin subunit alpha 5 [K06484]
* ITGB3 (103005345): integrin subunit beta 3 [K06493]
* ABL1 (102998508): ABL proto-oncogene 1, non-receptor tyrosine kinase [K06619; EC 2.7.10.2]
* E2F3 (103007760): E2F transcription factor 3 [K06620]
* CDKN2A (103012968): cyclin dependent kinase inhibitor 2A [K06621]
* CDKN1B (103001464): cyclin dependent kinase inhibitor 1B [K06624]
* CDKN1A (103005082): cyclin dependent kinase inhibitor 1A [K06625]
* CCNE2 (102997538): cyclin E2 [K06626]
* CCNE1 (103008660): cyclin E1 [K06626]
* MDM2 (103017808): MDM2 proto-oncogene [K06643; EC 2.3.2.27]
* CDC25A (103016547): cell division cycle 25A [K06645; EC 3.1.3.48]
* IRS2 (103005810): insulin receptor substrate 2 [K07187]
* MTOR (103004460): mechanistic target of rapamycin [K07203; EC 2.7.11.1]
* RPTOR (103001225): regulatory associated protein of MTOR complex 1 [K07204]
* IKBKB (103015119): inhibitor of nuclear factor kappa B kinase subunit beta [K07209; EC 2.7.11.10]
* 103004066: cytochrome P450 1B1-like [K07410; EC 1.14.14.1]
* 103015403: 1,25-dihydroxyvitamin D(3) 24-hydroxylase, mitochondrial-like [K07436; EC 1.14.15.16]
* VIM (103000528): vimentin [K07606]
* KRAS (103015457): KRAS proto-oncogene, GTPase [K07827]
* NRAS (103004931): neuroblastoma RAS viral oncogene homolog [K07828]
* MMP16 (103012033): matrix metallopeptidase 16 (membrane-inserted) [K07996; EC 3.4.24.-]
* EZR (103012336): ezrin [K08007]
* DDIT4 (103009161): DNA damage inducible transcript 4 [K08270]
* ST14 (102997802): suppression of tumorigenicity 14 [K08670; EC 3.4.21.109]
* HMGA2 (103016604): high mobility group AT-hook 2 [K09283]
* HOXD10 (102998026): homeobox D10 [K09295]
* ZEB1 (103013490): zinc finger E-box binding homeobox 1 [K09299]
* E2F2 (103017714): E2F transcription factor 2 [K09389]
* RASSF1 (103013204): Ras association domain family member 1 [K09850]
* MDM4 (103014402): MDM4, p53 regulator [K10127]
* SERPINB5 (103016487): serpin family B member 5 [K10139]
* CCNG1 (102997933): cyclin G1 [K10145]
* TP63 (103005802): tumor protein p63 [K10149]
* CCND2 (103002964): cyclin D2 [K10151]
* TPM1 (103017195): tropomyosin 1 (alpha) [K10373]
* UBE2I (103014199): ubiquitin conjugating enzyme E2 I [K10577]
* BRCA1 (103005164): breast cancer type 1 susceptibility protein homolog [K10605; EC 2.3.2.27]
* 103008156: breast cancer type 1 susceptibility protein homolog [K10605; EC 2.3.2.27]
* HDAC5 (103005269): histone deacetylase 5 [K11406; EC 3.5.1.98]
* HDAC4 (103006122): histone deacetylase 4 [K11406; EC 3.5.1.98]
* SIRT1 (103011001): sirtuin 1 [K11411; EC 2.3.1.286]
* EZH2 (103011369): enhancer of zeste 2 polycomb repressive complex 2 subunit [K11430; EC 2.1.1.356]
* BMI1 (103015809): BMI1 proto-oncogene, polycomb ring finger [K11459]
* DICER1 (102997781): dicer 1, ribonuclease III [K11592; EC 3.1.26.-]
* PTGS2 (102999195): prostaglandin-endoperoxide synthase 2 [K11987; EC 1.14.99.1]
* TRIM71 (103016851): tripartite motif containing 71 [K12035; EC 2.3.2.27]
* HNRNPK (103018753): heterogeneous nuclear ribonucleoprotein K [K12886]
* TGFB2 (103001453): transforming growth factor beta 2 [K13376]
* SLC7A1 (103014110): solute carrier family 7 member 1 [K13863]
* BAK1 (102999845): putative Bcl-2 homologous antagonist/killer 2-like [K14021]
* SLC45A3 (103004897): solute carrier family 45 member 3 [K15379]
* IRS1 (103011761): insulin receptor substrate 1 [K16172]
* BCL2L11 (103003003): BCL2 like 11 [K16341]
* THBS1 (103019307): thrombospondin 1 [K16857]
* PDCD4 (103004767): programmed cell death 4 [K16865]
* TIMP3 (103020914): TIMP metallopeptidase inhibitor 3 [K16866]
* SPRY2 (103012141): protein sprouty homolog 2 [K17383]
* PDGFB (103014878): platelet derived growth factor subunit B [K17386]
* KIF23 (103007069): kinesin family member 23 [K17387]
* CDCA5 (103019461): sororin-like [K17390]
* IGF2BP1 (103012964): insulin like growth factor 2 mRNA binding protein 1 [K17391]
* DNMT3A (102998753): DNA methyltransferase 3 alpha [K17398; EC 2.1.1.37]
* ZFPM2 (103006327): zinc finger protein, FOG family member 2 [K17442]
* SHC4 (102999132): SHC adaptor protein 4 [K17449]
* E2F1 (103015828): E2F transcription factor 1 [K17454]
* BMF (103017268): Bcl-2-modifying factor [K17460]
* RECK (103013895): reversion-inducing-cysteine-rich protein with kazal motifs [K17461]
* PRKCE (103006250): protein kinase C epsilon [K18050; EC 2.7.11.13]
* PRKCB (103012542): protein kinase C beta [K19662; EC 2.7.11.13]
* PRKCG (103017540): protein kinase C gamma [K19663; EC 2.7.11.13]
* NOTCH2 (103014791): Notch 2 [K20994]
* NOTCH3 (103013129): Notch 3 [K20995]
* NOTCH4 (103008998): Notch 4 [K20996]
* FSCN1 (103015056): fascin actin-bundling protein 1 [K23551]
* ZEB2 (103001024): zinc finger E-box binding homeobox 2 [K23560]
* SOX4 (103017520): SRY-box 4 [K23581]
* FOXP1 (102999227): forkhead box P1 [K23582]
